A KEGG organism pathway
Organism: Streptomyces cyclosori cg36
Derived from the reference map by orthology, which does not show that the pathway is active here.
Only part of this genome's gene assignments is listed here.

Reactions
* L-Methionine => S-Adenosyl-L-methionine. Orthophosphate + Diphosphate + S-Adenosyl-L-methionine <=> ATP + L-Methionine + H2O (R00177, EC 2.5.1.6). Catalysed by S-adenosylmethionine synthetase: metK (AB5J87_29390).
* Tetrahydrofolate <=> 5,10-Methylenetetrahydrofolate. [Protein]-S8-aminomethyldihydrolipoyllysine + Tetrahydrofolate <=> Dihydrolipoylprotein + 5,10-Methylenetetrahydrofolate + Ammonia (R04125, EC 2.1.2.10). Catalysed by glycine cleavage system T protein (aminomethyltransferase): gcvT (AB5J87_10885).
* 5,10-Methenyltetrahydrofolate => Folinic acid. Folinic acid <=> 5,10-Methenyltetrahydrofolate + H2O (R02300, EC 2.1.2.10). Catalysed by glycine cleavage system T protein (aminomethyltransferase): gcvT.
* 10-Formyltetrahydrofolate => Tetrahydrofolate. 10-Formyltetrahydrofolate + H2O <=> Formate + Tetrahydrofolate (R00944, EC 3.5.1.10). Catalysed by formyltetrahydrofolate deformylase: purU (AB5J87_20005).
* L-Homocysteine => L-Methionine. S-Methyl-L-methionine + L-Homocysteine <=> 2 L-Methionine (R11063, EC 2.1.1.10). Catalysed by homocysteine S-methyltransferase: mmuM (AB5J87_08555).

Other genes on the map
* lpdA (AB5J87_25220): dihydrolipoyl dehydrogenase [K00382; EC 1.8.1.4]
* lpdA (AB5J87_31130): dihydrolipoyl dehydrogenase [K00382; EC 1.8.1.4]

Name of this pathway: One carbon pool by folate - Streptomyces cyclosori cg36
KEGG pathway aliq00670
Class: Metabolism > Metabolism of cofactors and vitamins
